# Protein translocation > peroxisome > importomer translocation system > receptor monoubiquitination system > ubiquitin conjugating component Pex4

Organism: Saccharum spontaneum
Source: MapMan bin assignment (PLAZA 5.0)

Genes assigned to this bin (4):
Sspon.04G0032120-1C, Sspon.04G0032120-2D, Sspon.07G0031930-1C, Sspon.07G0036380-1D

Identifier: 23.4.1.3.1
Parent bin: Protein translocation > peroxisome > importomer translocation system > receptor monoubiquitination system
